Organism: Homo sapiens
Evidence: text mining, prediction, high-throughput screens or automatic expansion of pathway diagrams; not curated as such by hand

Text-mined or predicted regulation:
1. Signalling regulators without a cited paper, each acts on [this gene product]: PINK1 [REACH]
2. Transcription factors without a cited paper, each regulates transcription of [this gene product]: ADNP, THAP1, ZNF24, ZNF92 [ReMap, DoRothEA confidence D]; CTCF, EGR1, ESR1, ETS1, FOS, FOXA1, FOXP1, STAT1, TFAP2C [PAZAR, DoRothEA confidence D]
3. Phosphorylation at Ser258 by PINK1 [REACH]

Target: SLC8B1
Identifier: Q6J4K2
Protein name: Mitochondrial sodium/calcium exchanger protein